Nucleotide salvage pathway in Alloscardovia omnicolens F0580
Subsystem of AGORA2 Alloscardovia omnicolens F0580, a genome-scale metabolic model of Alloscardovia omnicolens F0580, version 2.01. It holds 4 reactions and 3 genes.

1. Adenine Phosphoribosyltransferase (ADPT), EC 2.4.2.7, 2.4.2.8
   Adenine + 5-Phospho-alpha-D-ribose 1-diphosphate -> AMP + Diphosphate  (cytosol)
   Genes: HMPREF9244_RS05675

2. Guanine Phosphoribosyltransferase (GUAPRT), EC 2.4.2.22, 2.4.2.7, 2.4.2.8
   Guanine + 5-Phospho-alpha-D-ribose 1-diphosphate -> GMP + Diphosphate  (cytosol)
   Genes: HMPREF9244_RS02965

3. Hypoxanthine Phosphoribosyltransferase (Hypoxanthine) (HXPRT), EC 2.4.2.8
   Hypoxanthine + 5-Phospho-alpha-D-ribose 1-diphosphate -> IMP + Diphosphate  (cytosol)
   Genes: HMPREF9244_RS02965

4. uracil phosphoribosyltransferase (UPPRT), EC 2.4.2.9
   5-Phospho-alpha-D-ribose 1-diphosphate + uracil -> Diphosphate + UMP  (cytosol)
   Genes: unknown gene and HMPREF9244_RS01340

Genes: HMPREF9244_RS05675, HMPREF9244_RS02965, HMPREF9244_RS01340